One subsystem of EMBL GEMs Bacillus circulans NBRC 13626, a genome-scale metabolic model of Bacillus circulans NBRC 13626: 5 reactions and 4 genes.
The model file names no subsystems; reactions are grouped by the subsystem or pathway that their identifiers have in BiGG, VMH, KEGG or MetaCyc, so a group may be only a fragment of its pathway.

1. Allantoinase, EC 3.5.2.5
   Allantoin + H2O -> Allantoate + H+  (cytosol)
   Genes: FOC77_RS13230 [WP_047943427_1] or allB [WP_061799390_1]

2. Nitric oxide dioxygenase, EC 1.14.12.17
   NADH + 2 Nitric oxide + 2 O2 -> H+ + NAD+ + 2 Nitrate  (cytosol)
   Genes: hmpA [WP_061799861_1]

3. Nitric oxide dioxygenase, EC 1.14.12.17
   NADPH + 2 Nitric oxide + 2 O2 -> H+ + NADP+ + 2 Nitrate  (cytosol)
   Genes: hmpA [WP_061799861_1]

4. Nitrite Reductase (Menaquinole-8, periplasm)
   3 Menaquinol 8 [cytosol] + 2 H+ [periplasm] + Nitrite [periplasm] -> 3 Menaquinone 8 [cytosol] + 2 H2O [periplasm] + Ammonium [periplasm]

5. Ureidoglycolate hydrolase, EC 3.5.3.19
   2 H+ + H2O + (-)-Ureidoglycolate -> CO2 + Glyoxylate + 2 Ammonium  (cytosol)
   Genes: FOC77_RS20815 [WP_061800425_1]

Subsystem: Nitrogen metabolism